Protein export - Actinomyces graevenitzii
KEGG pathway agh03060
Organism: Actinomyces graevenitzii (Prokaryotes > Bacteria > Actinomycetota > Actinomyces)
The steps and any description are KEGG's general ones. This genome's genes are matched to them by orthology.
Class: Genetic Information Processing > Folding, sorting and degradation

Genes:
secY (M3I41_07575): preprotein translocase subunit SecY [K03076]
secE (M3I41_02260): preprotein translocase subunit SecE [K03073]
secG (M3I41_04695): preprotein translocase subunit SecG [K03075]
secD (M3I41_04215): protein translocase subunit SecD [K03072]
secF (M3I41_04220): protein translocase subunit SecF [K03074]
yidC (M3I41_09095): membrane protein insertase YidC [K03217]
secA (M3I41_06810): preprotein translocase subunit SecA [K03070; EC 7.4.2.8]
ffh (M3I41_05735): signal recognition particle protein [K03106; EC 3.6.5.4]
ftsY (M3I41_03550): signal recognition particle-docking protein FtsY [K03110]
tatA (M3I41_04470): Sec-independent protein translocase subunit TatA [K03116]
lspA (M3I41_05365): signal peptidase II [K03101; EC 3.4.23.36]
